MapMan bin: Protein translocation > nucleus > nucleocytoplasmic transport > Ran-activation accessory protein (RanBP1)
Species: Helianthus annuus
Database: MapMan bin assignment (PLAZA 5.0)
Identifier: 23.5.1.5
Parent bin: Protein translocation > nucleus > nucleocytoplasmic transport

Genes assigned to this bin (3):
- HanXRQChr01g0011731
- HanXRQChr08g0214081
- HanXRQChr08g0229611
